Glycerophospholipid metabolism in Gracilibacillus kekensis

Class: Membrane lipid metabolism. Proteins placed by automatic annotation (unreviewed entries).

Member: glycerol-3-phosphate dehydrogenase [NAD(P)(+)] (EC 1.1.1.94); glycerol-3-phosphate dehydrogenase (NAD(+)) (EC 1.1.1.8). Genes: gpsA (SAMN05216179_2442, A0A1M7PRA7)
  sn-glycerol 3-phosphate + NAD(+) = dihydroxyacetone phosphate + NADH + H(+) [RHEA:11092]
  sn-glycerol 3-phosphate + NADP(+) = dihydroxyacetone phosphate + NADPH + H(+) [RHEA:11096]
Member: heptaprenylglyceryl phosphate synthase (EC 2.5.1.n9). Genes: pcrB (SAMN05216179_2947, A0A1M7Q9C3)
  sn-glycerol 1-phosphate + all-trans-heptaprenyl diphosphate = 3-heptaprenyl-sn-glycero-1-phosphate + diphosphate [RHEA:33495]
